Organism: Amycolatopsis antarctica. Proteins placed by automatic annotation (unreviewed entries).

Sub-pathway: 1,4-dihydroxy-2-naphthoate from chorismate
Step 2 of 7: 2-succinyl-5-enolpyruvyl-6-hydroxy-3-cyclohexene-1-carboxylic-acid synthase (EC 2.2.1.9). Genes: menD (CFN78_00660, A0A263DCP2)
  isochorismate + 2-oxoglutarate + H(+) = 5-enolpyruvoyl-6-hydroxy-2-succinyl-cyclohex-3-ene-1-carboxylate + CO2 [RHEA:25593]
Step 4 of 7: o-succinylbenzoate synthase (EC 4.2.1.113). Genes: menC (CFN78_22990, A0A263CXZ4)
  (1R,6R)-6-hydroxy-2-succinyl-cyclohexa-2,4-diene-1-carboxylate = 2-succinylbenzoate + H2O [RHEA:10196]
Step 6 of 7: 1,4-dihydroxy-2-naphthoyl-CoA synthase (EC 4.1.3.36). Genes: menB (CFN78_00655, A0A263D8J6)
  2-succinylbenzoyl-CoA + H(+) = 1,4-dihydroxy-2-naphthoyl-CoA + H2O [RHEA:26562]

Pathway: 1,4-dihydroxy-2-naphthoate biosynthesis (quinol/quinone metabolism) in Amycolatopsis antarctica.
